Novobiocin biosynthesis - Flavobacterium keumense
KEGG pathway fke00401
Organism: Flavobacterium keumense (Prokaryotes > Bacteria > Bacteroidota > Flavobacterium)
Derived from the reference map by orthology, which does not show that the pathway is active here.
Only part of this genome's gene assignments is listed here.
Class: Metabolism > Biosynthesis of other secondary metabolites

[Reactions]
  L-Tyrosine <=> 3-(4-Hydroxyphenyl)pyruvate. L-Tyrosine + 2-Oxoglutarate <=> 3-(4-Hydroxyphenyl)pyruvate + L-Glutamate (R00734, EC 2.6.1.1, 2.6.1.9). Catalysed by aspartate aminotransferase: MG292_01110, MG292_11085; histidinol-phosphate aminotransferase: hisC (MG292_08675).
  Prephenate => 3-(4-Hydroxyphenyl)pyruvate. Prephenate + NAD+ <=> 3-(4-Hydroxyphenyl)pyruvate + CO2 + NADH + H+ (R01728, EC 1.3.1.12). Catalysed by prephenate dehydrogenase: MG292_04960.
